One subsystem of EMBL GEMs Truepera radiovictrix DSM 17093, a genome-scale metabolic model of Truepera radiovictrix DSM 17093: 10 reactions and 10 genes.
The model file names no subsystems; reactions are grouped by the subsystem or pathway that their identifiers have in BiGG, VMH, KEGG or MetaCyc, so a group may be only a fragment of its pathway.

- CoA + H2O => 2 H+ + Pantetheine 4'-phosphate + Adenosine 3',5'-bisphosphate in the cytosol. Acyl Carrier Protein Synthase (EC 3.6.1.-), encoded by WP_083770941.1.
- Chorismate + H+ + IMP + Phosphoenolpyruvate => CO2 + 2 Phosphate + Pyruvate + Futalosine in the cytosol. Futalosine synthase, encoded by WP_041947590.1.
- H2O + Futalosine => Hypoxanthine + De-hypoxanthine futalosine in the cytosol. Futalosine hydrolase (EC 3.2.2.26), encoded by WP_083770744.1.
- 2 S-Adenosyl-L-methionine + 2 Flavodoxin reduced + De-hypoxanthine futalosine => 2 5'-Deoxyadenosine + 2 Flavodoxin semi oxidized + 2 L-Methionine + Cyclic de-hypoxanthine futalosine in the cytosol. Dehypoxanthinylfutalosine cyclase, encoded by WP_013176677.1 or WP_013177413.1.
- Cyclic de-hypoxanthine futalosine => 1,4-Dihydroxy-2-naphthoate + D-Glyceraldehyde in the cytosol. 1,4-dihydroxy-6-naphthoate synthase, encoded by WP_013177707.1.
- FADH2 + H+ + 5,10-Methylenetetrahydrofolate => 5-Methyltetrahydrofolate + FAD in the cytosol. 5,10-methylenetetrahydrofolate reductase (FADH2) (EC 1.7.99.5), no gene assigned.
- D-4'-Phosphopantothenate + CTP + L-Cysteine => N-((R)-4-Phosphopantothenoyl)-L-cysteine + CDP + H+ + Phosphate in the cytosol. Phosphopantothenate-cysteine ligase (EC 6.3.2.5), encoded by WP_013176844.1.
- 2 S-Adenosyl-L-methionine + Coproporphyrinogen III + 2 NADPH + 2 Ferredoxin (oxidized form 4:2) => 2 CO2 + 2 5'-Deoxyadenosine + 2 H+ + 2 L-Methionine + 2 NADP+ + Protoporphyrinogen IX + 2 Ferredoxin (reduced form 4:2) in the cytosol. Oxygen Independent coproporphyrinogen-III oxidase, encoded by WP_013176906.1.
- 2-C-methyl-D-erythritol 2,4-cyclodiphosphate + H+ + Ferredoxin (reduced form 4:2) => 1-hydroxy-2-methyl-2-(E)-butenyl 4-diphosphate + H2O + Ferredoxin (oxidized form 4:2) in the cytosol. 2C-methyl-D-erythritol 2,4 cyclodiphosphate dehydratase, encoded by WP_013178722.1.
- 3 FAD + Protoporphyrinogen IX => 3 FADH2 + Protoporphyrin in the cytosol. Protoporphyrinogen oxidase (anaerobic, FAD), encoded by WP_013177099.1.

Genes: WP_083770941.1, WP_013176906.1, WP_013177707.1, WP_013176677.1, WP_013177413.1, WP_083770744.1, WP_041947590.1, WP_013178722.1, WP_013176844.1, WP_013177099.1

Subsystem: Vitamins and Cofactor Biosynthesis